Lipoprotein biosynthesis (signal peptide cleavage) in Oceanobacillus arenosus

Class: Protein modification. Proteins placed by automatic annotation (unreviewed entries).

Other members. Genes: lspA (CWR48_13025, A0A3D8PR59), lspA (CWR48_07980, A0A3D8PTE5)
